Protein biosynthesis > organelle translation machineries > plastidial ribosome > large subunit proteome > psPSRP6 component
Ostreococcus lucimarinus, MapMan bin assignment (Mercator4 X4, Ensembl Plants 39)

Identifier: 17.6.2.1.33
Parent bin: Protein biosynthesis > organelle translation machineries > plastidial ribosome > large subunit proteome

Genes assigned to this bin (1):
- OSTLU_33388 (predicted protein)
